DNA replication - Nanorana parkeri (Xizang Plateau frog)
KEGG pathway npr03030
Organism: Nanorana parkeri (Xizang Plateau frog) (Eukaryotes > Animals > Amphibians > Anura)
The steps and any description are KEGG's general ones. This genome's genes are matched to them by orthology.
Class: Genetic Information Processing > Replication and repair

[Genes]
  MCM5 (108795981): DNA replication licensing factor MCM5 [K02209; EC 5.6.2.3]
  MCM7 (108793783): DNA replication licensing factor MCM7 [K02210; EC 5.6.2.3]
  MCM4 (108798152): DNA replication licensing factor MCM4 [K02212; EC 5.6.2.3]
  POLA1 (108790790): DNA polymerase alpha subunit A [K02320; EC 2.7.7.7]
  POLA2 (108785254): DNA polymerase alpha subunit B [K02321]
  POLE (108786269): DNA polymerase epsilon subunit 1 [K02324; EC 2.7.7.7]
  POLE2 (108786865): DNA polymerase epsilon subunit 2 [K02325; EC 2.7.7.7]
  POLE3 (108789368): DNA polymerase epsilon subunit 3 [K02326; EC 2.7.7.7]
  POLD1 (108792100): DNA polymerase delta subunit 1 [K02327; EC 2.7.7.7]
  POLD2 (108796069): DNA polymerase delta subunit 2 [K02328]
  MCM2 (108784987): DNA replication licensing factor MCM2 [K02540; EC 5.6.2.3]
  108786090: DNA replication licensing factor MCM3 [K02541; EC 5.6.2.3]
  MCM3 (108791201): LOW QUALITY PROTEIN: DNA replication licensing factor MCM3 [K02541; EC 5.6.2.3]
  MCM6 (108791338): DNA replication licensing factor MCM6 isoform X1 [K02542; EC 5.6.2.3]
  108799825: DNA replication licensing factor MCM6 [K02542; EC 5.6.2.3]
  PRIM1 (108797901): DNA primase small subunit [K02684; EC 2.7.7.102]
  108802097: DNA primase large subunit [K02685]
  SSBP1 (108793032): single-strand DNA-binding protein [K03111]
  POLE4 (108802028): DNA polymerase epsilon subunit 4 [K03506; EC 2.7.7.7]
  108790616: flap endonuclease 1-like [K04799; EC 3.1.-.-]
  FEN1 (108794179): flap endonuclease 1 [K04799; EC 3.1.-.-]
  PCNA (108800169): proliferating cell nuclear antigen [K04802]
  RPA1 (108787958): replication protein A 70 kDa DNA-binding subunit isoform X1 [K07466]
  RPA2 (108795611): replication factor A2 [K10739]
  RPA3 (108785938): replication factor A3 [K10740]
  DNA2 (108795777): DNA replication ATP-dependent helicase/nuclease Dna2 [K10742; EC 5.6.2.3, 3.1.-.-]
  RNASEH2A (108802019): ribonuclease H2 subunit A [K10743; EC 3.1.26.4]
  RNASEH2B (108787035): ribonuclease H2 subunit B [K10744]
  RNASEH2C (108784136): ribonuclease H2 subunit C [K10745]
  LIG1 (108796895): DNA ligase 1 [K10747; EC 6.5.1.1, 6.5.1.6, 6.5.1.7]
  RFC1 (108800800): replication factor C subunit 1 [K10754]
  RFC2 (108784524): replication factor C subunit 2/4 [K10755]
  RFC4 (108795974): replication factor C subunit 2/4 [K10755]
  RFC3 (108785123): replication factor C subunit 3/5 [K10756]
  RFC5 (108785231): replication factor C subunit 3/5 [K10756]
